Phytohormone action > abscisic acid > biosynthesis > abscisic aldehyde oxidase
Tarenaya hassleriana, MapMan bin assignment (PLAZA 5.0)

Identifier: 11.1.1.7
Parent bin: Phytohormone action > abscisic acid > biosynthesis

Genes assigned to this bin (4):
THA.LOC104800498 THA.LOC104800497 THA.LOC104799592 THA.LOC104799593
